Lipoprotein biosynthesis (diacylglyceryl transfer) in Parafrankia soli

Class: Protein modification. Proteins placed by automatic annotation (unreviewed entries).

Member: phosphatidylglycerol--prolipoprotein diacylglyceryl transferase (EC 2.5.1.145). Genes: lgt (BBK14_06250, A0A1S1PT41)
  L-cysteinyl-[prolipoprotein] + a 1,2-diacyl-sn-glycero-3-phospho-(1'-sn-glycerol) = an S-1,2-diacyl-sn-glyceryl-L-cysteinyl-[prolipoprotein] + sn-glycerol 1-phosphate + H(+) [RHEA:56712]
